Organism: Homo sapiens

Predicted complexes listed under this subunit:
- GNPAT, DDC, [this subunit] [hu.MAP]
- DDC, [this subunit] [hu.MAP, hu.MAP2]
- SLC16A7, DDC, [this subunit] [hu.MAP3]

Subunit: BSG